TRNA-queuosine biosynthesis in Zhongshania aliphaticivorans

Class: tRNA modification. Proteins placed by automatic annotation (unreviewed entries).

Member: preQ1 synthase (EC 1.7.1.13). Genes: queF (IHBHHGIJ_01788, A0A5S9NI67)
  7-aminomethyl-7-carbaguanine + 2 NADP(+) = 7-cyano-7-carbaguanine + 2 NADPH + 3 H(+) [RHEA:13409]
Member: tRNA-guanosine(34) preQ1 transglycosylase (EC 2.4.2.29). Genes: tgt (IHBHHGIJ_01962, A0A5S9P2P1)
  7-aminomethyl-7-carbaguanine + guanosine(34) in tRNA = 7-aminomethyl-7-carbaguanosine(34) in tRNA + guanine [RHEA:24104]
Member: S-adenosylmethionine:tRNA ribosyltransferase-isomerase (EC 2.4.99.17). Genes: queA (IHBHHGIJ_01963, A0A5S9P2N9)
  7-aminomethyl-7-carbaguanosine(34) in tRNA + S-adenosyl-L-methionine = epoxyqueuosine(34) in tRNA + adenine + L-methionine + 2 H(+) [RHEA:32155]
Member: epoxyqueuosine reductase (EC 1.17.99.6). Genes: queG (IHBHHGIJ_00357, A0A5S9MZX2)
  epoxyqueuosine(34) in tRNA + AH2 = queuosine(34) in tRNA + A + H2O [RHEA:32159]
